Pathway: Xylene degradation - Lysinibacillus macroides
KEGG pathway lmac00622
Organism: Lysinibacillus macroides (Prokaryotes > Bacteria > Bacilli > Lysinibacillus)
Genes are placed on KEGG's reference pathway by orthology. The organism may not use every step.
Class: Metabolism > Xenobiotics biodegradation and metabolism

## Reactions
- 4-Methylcatechol => 2-Hydroxy-5-methyl-cis,cis-muconic semialdehyde. 4-Methylcatechol + Oxygen <=> 2-Hydroxy-5-methyl-cis,cis-muconic semialdehyde (R05295, EC 1.13.11.2). Catalysed by catechol 2,3-dioxygenase: I6G82_00160.
- 2-Hydroxy-5-methyl-cis,cis-muconate <=> 2-Oxo-5-methyl-cis-muconate (R05389, EC 5.3.2.6). Catalysed by 4-oxalocrotonate tautomerase: I6G82_15830.
- 2,3-Dihydroxytoluene => 2-Hydroxy-6-keto-2,4-heptadienoate. 2,3-Dihydroxytoluene + Oxygen <=> 2-Hydroxy-6-keto-2,4-heptadienoate (R04089, EC 1.13.11.2). Catalysed by catechol 2,3-dioxygenase: I6G82_00160.
